Oxalate degradation in Streptomyces swartbergensis

Class: Metabolic intermediate degradation. Proteins placed by automatic annotation (unreviewed entries).

Sub-pathway: CO(2) and formate from oxalate
Step 1 of 2: formyl-CoA transferase (EC 2.8.3.16). Genes: frc (CA983_24550, A0A243RZK7)
  formyl-CoA + oxalate = oxalyl-CoA + formate [RHEA:16545]
